EMBL GEMs Synechococcus elongatus PCC 6301: Glutathione metabolism
Organism: Synechococcus elongatus PCC 6301
3 reactions and 3 genes.
The model file names no subsystems; reactions are grouped by the subsystem or pathway that their identifiers have in BiGG, VMH, KEGG or MetaCyc, so a group may be only a fragment of its pathway.

reaction | equation | compartment | EC | gene rule | PMID
GTHPi: Glutathione peridoxase | 2 Reduced glutathione + Hydrogen peroxide -> Oxidized glutathione + 2 H2O | cytosol | 1.11.1.9 | WP_011242650.1 | -
GTHRDH_syn: Glutathione hydralase (periplasmic) | Reduced glutathione + H2O -> Cys-Gly + L-Glutamate | cytosol | 3.4.19, 3.4.19.13 | PCC6301pg_RS00950 [WP_011377483_1] | -
OPAH: 5-Oxoproline amidohydrolase (ATP-hydrolysing) (ir) | ATP + 2 H2O + 5-Oxoproline -> ADP + L-Glutamate + H+ + Phosphate | cytosol | 3.5.2.9 | WP_011244025.1 | -

Genes: WP_011242650.1, PCC6301pg_RS00950, WP_011244025.1